One subsystem of EMBL GEMs Marinobacter zhejiangensis CGMCC 1 7061, a genome-scale metabolic model of Marinobacter zhejiangensis CGMCC 1 7061: 116 reactions and 42 genes.
The model file names no subsystems; reactions are grouped by the subsystem or pathway that their identifiers have in BiGG, VMH, KEGG or MetaCyc, so a group may be only a fragment of its pathway.

reaction | equation | compartment | EC | gene rule | PMID
3-oxoacyl-[acyl-carrier-protein] reductase (n-C4:0) | Acetoacetyl-ACP + H+ + NADPH <=> (3R)-3-Hydroxyacyl-[acyl-carrier protein] + NADP+ | cytosol | 1.1.1.100 | WP_092020600.1 or WP_092021476.1 or WP_092023066.1 | -
3-hydroxyacyl-[acyl-carrier-protein] dehydratase (n-C4:0) | (3R)-3-Hydroxyacyl-[acyl-carrier protein] => But-2-enoyl-[acyl-carrier protein] + H2O | cytosol | 4.2.1.58 | WP_092021288.1 or WP_092026820.1 | -
Enoyl-[acyl-carrier-protein] reductase (NADH) (n-C4:0) | But-2-enoyl-[acyl-carrier protein] + H+ + NADH => Butyryl-ACP (n-C4:0ACP) + NAD+ | cytosol | 2.3.1.- | WP_092023962.1 or WP_092026573.1 | -
3-oxoacyl-[acyl-carrier-protein] synthase (n-C6:0) | Butyryl-ACP (n-C4:0ACP) + H+ + Malonyl-[acyl-carrier protein] => 3-Oxohexanoyl-[acyl-carrier protein] + Acyl carrier protein + CO2 | cytosol | 2.3.1.86 | WP_092021480.1 or WP_092023871.1 or WP_092026518.1 or WP_092026782.1 | -
3-oxoacyl-[acyl-carrier-protein] reductase (n-C6:0) | 3-Oxohexanoyl-[acyl-carrier protein] + H+ + NADPH <=> (R)-3-Hydroxyhexanoyl-[acyl-carrier protein] + NADP+ | cytosol | 2.3.1.86 | WP_092020600.1 or WP_092021476.1 or WP_092023066.1 | -
3-hydroxyacyl-[acyl-carrier-protein] dehydratase (n-C6:0) | (R)-3-Hydroxyhexanoyl-[acyl-carrier protein] => H2O + Trans-Hex-2-enoyl-[acyl-carrier protein] | cytosol | 4.2.1.59 | WP_092021288.1 or WP_092026820.1 | -
Enoyl-[acyl-carrier-protein] reductase (NADH) (n-C6:0) | H+ + NADH + Trans-Hex-2-enoyl-[acyl-carrier protein] => Hexanoyl-ACP (n-C6:0ACP) + NAD+ | cytosol | 2.3.1.- | WP_092023962.1 or WP_092026573.1 | -
3-oxoacyl-[acyl-carrier-protein] synthase (n-C8:0) | H+ + Hexanoyl-ACP (n-C6:0ACP) + Malonyl-[acyl-carrier protein] => 3-Oxooctanoyl-[acyl-carrier protein] + Acyl carrier protein + CO2 | cytosol | 2.3.1.86 | WP_092021480.1 or WP_092023871.1 or WP_092026518.1 or WP_092026782.1 | -
3-oxoacyl-[acyl-carrier-protein] reductase (n-C8:0) | 3-Oxooctanoyl-[acyl-carrier protein] + H+ + NADPH <=> (R)-3-Hydroxyoctanoyl-[acyl-carrier protein] + NADP+ | cytosol | 2.3.1.86 | WP_092020600.1 or WP_092021476.1 or WP_092023066.1 | -
3-hydroxyacyl-[acyl-carrier-protein] dehydratase (n-C8:0) | (R)-3-Hydroxyoctanoyl-[acyl-carrier protein] => H2O + Trans-Oct-2-enoyl-[acyl-carrier protein] | cytosol | 4.2.1.59 | WP_092021288.1 or WP_092026820.1 | -
Enoyl-[acyl-carrier-protein] reductase (NADH) (n-C8:0) | H+ + NADH + Trans-Oct-2-enoyl-[acyl-carrier protein] => NAD+ + Octanoyl-ACP (n-C8:0ACP) | cytosol | 2.3.1.- | WP_092023962.1 or WP_092026573.1 | -
3-oxoacyl-[acyl-carrier-protein] synthase (n-C10:0) | H+ + Malonyl-[acyl-carrier protein] + Octanoyl-ACP (n-C8:0ACP) => 3-Oxodecanoyl-[acyl-carrier protein] + Acyl carrier protein + CO2 | cytosol | 2.3.1.86 | WP_092021480.1 or WP_092023871.1 or WP_092026518.1 or WP_092026782.1 | -
3-oxoacyl-[acyl-carrier-protein] reductase (n-C10:0) | 3-Oxodecanoyl-[acyl-carrier protein] + H+ + NADPH <=> (R)-3-Hydroxydecanoyl-[acyl-carrier protein] + NADP+ | cytosol | 2.3.1.86 | WP_092020600.1 or WP_092021476.1 or WP_092023066.1 | -
3-hydroxyacyl-[acyl-carrier-protein] dehydratase (n-C10:0) | (R)-3-Hydroxydecanoyl-[acyl-carrier protein] => H2O + Trans-Dec-2-enoyl-[acyl-carrier protein] | cytosol | 4.2.1.59 | WP_092021288.1 or WP_092026820.1 | -
Enoyl-[acyl-carrier-protein] reductase (NADH) (n-C10:0) | H+ + NADH + Trans-Dec-2-enoyl-[acyl-carrier protein] => Decanoyl-ACP (n-C10:0ACP) + NAD+ | cytosol | 2.3.1.- | WP_092023962.1 or WP_092026573.1 | -
3-oxoacyl-[acyl-carrier-protein] synthase (n-C12:0) | Decanoyl-ACP (n-C10:0ACP) + H+ + Malonyl-[acyl-carrier protein] => 3-Oxododecanoyl-[acyl-carrier protein] + Acyl carrier protein + CO2 | cytosol | 2.3.1.86 | WP_092021480.1 or WP_092023871.1 or WP_092026518.1 or WP_092026782.1 | -
3-oxoacyl-[acyl-carrier-protein] reductase (n-C12:0) | 3-Oxododecanoyl-[acyl-carrier protein] + H+ + NADPH <=> (R)-3-Hydroxydodecanoyl-[acyl-carrier protein] + NADP+ | cytosol | 2.3.1.86 | WP_092020600.1 or WP_092021476.1 or WP_092023066.1 | -
3-hydroxyacyl-[acyl-carrier-protein] dehydratase (n-C12:0) | (R)-3-Hydroxydodecanoyl-[acyl-carrier protein] => H2O + Trans-Dodec-2-enoyl-[acyl-carrier protein] | cytosol | 4.2.1.59 | WP_092021288.1 or WP_092026820.1 | -
Enoyl-[acyl-carrier-protein] reductase (NADH) (n-C12:0) | H+ + NADH + Trans-Dodec-2-enoyl-[acyl-carrier protein] => Dodecanoyl-ACP (n-C12:0ACP) + NAD+ | cytosol | 2.3.1.- | WP_092023962.1 or WP_092026573.1 | -
3-oxoacyl-[acyl-carrier-protein] synthase (n-C14:0) | Dodecanoyl-ACP (n-C12:0ACP) + H+ + Malonyl-[acyl-carrier protein] => 3-Oxotetradecanoyl-[acyl-carrier protein] + Acyl carrier protein + CO2 | cytosol | 2.3.1.86 | WP_092021480.1 or WP_092023871.1 or WP_092026518.1 or WP_092026782.1 | -
3-oxoacyl-[acyl-carrier-protein] reductase (n-C14:0) | 3-Oxotetradecanoyl-[acyl-carrier protein] + H+ + NADPH <=> (R)-3-Hydroxytetradecanoyl-[acyl-carrier protein] + NADP+ | cytosol | 2.3.1.86 | WP_092020600.1 or WP_092021476.1 or WP_092023066.1 | -
3-hydroxyacyl-[acyl-carrier-protein] dehydratase (n-C14:0) | (R)-3-Hydroxytetradecanoyl-[acyl-carrier protein] => H2O + Trans-Tetradec-2-enoyl-[acyl-carrier protein] | cytosol | 4.2.1.59 | WP_092021288.1 or WP_092026820.1 | -
Enoyl-[acyl-carrier-protein] reductase (NADH) (n-C14:0) | H+ + NADH + Trans-Tetradec-2-enoyl-[acyl-carrier protein] => Myristoyl-ACP (n-C14:0ACP) + NAD+ | cytosol | 2.3.1.- | WP_092023962.1 or WP_092026573.1 | -
3-oxoacyl-[acyl-carrier-protein] synthase (n-C16:0) | H+ + Malonyl-[acyl-carrier protein] + Myristoyl-ACP (n-C14:0ACP) => 3-Oxohexadecanoyl-[acyl-carrier protein] + Acyl carrier protein + CO2 | cytosol | 2.3.1.86 | WP_092021480.1 or WP_092023871.1 or WP_092026518.1 or WP_092026782.1 | -
3-oxoacyl-[acyl-carrier-protein] reductase (n-C16:0) | 3-Oxohexadecanoyl-[acyl-carrier protein] + H+ + NADPH <=> R-3-hydroxypalmitoyl-[acyl-carrier protein] + NADP+ | cytosol | 2.3.1.86 | WP_092020600.1 or WP_092021476.1 or WP_092023066.1 | -
3-hydroxyacyl-[acyl-carrier-protein] dehydratase (n-C16:0) | R-3-hydroxypalmitoyl-[acyl-carrier protein] => H2O + Trans-Hexadec-2-enoyl-[acyl-carrier protein] | cytosol | 4.2.1.59 | WP_092021288.1 or WP_092026820.1 | -
Enoyl-[acyl-carrier-protein] reductase (NADH) (n-C16:0) | H+ + NADH + Trans-Hexadec-2-enoyl-[acyl-carrier protein] => NAD+ + Palmitoyl-ACP (n-C16:0ACP) | cytosol | 1.3.1.9 | WP_092023962.1 or WP_092026573.1 | -
3-oxoacyl-[acyl-carrier-protein] synthase (n-C18:0) | H+ + Malonyl-[acyl-carrier protein] + Palmitoyl-ACP (n-C16:0ACP) => 3-Oxooctadecanoyl-[acyl-carrier protein] + Acyl carrier protein + CO2 | cytosol | 2.3.1.41 | WP_092021480.1 or WP_092023871.1 or WP_092026518.1 or WP_092026782.1 | -
3-oxoacyl-[acyl-carrier-protein] reductase (n-C18:0) | 3-Oxooctadecanoyl-[acyl-carrier protein] + H+ + NADPH <=> (R)-3-Hydroxyoctadecanoyl-[acyl-carrier protein] + NADP+ | cytosol | 1.1.1.100 | WP_092020600.1 or WP_092021476.1 or WP_092023066.1 | -
3-hydroxyacyl-[acyl-carrier-protein] dehydratase (n-C18:0) | (R)-3-Hydroxyoctadecanoyl-[acyl-carrier protein] => H2O + Trans-octadec-2-enoyl-[acyl-carrier protein] | cytosol | 4.2.1.61 | WP_092021288.1 or WP_092026820.1 | -
Enoyl-[acyl-carrier-protein] reductase (NADH) (n-C18:0) | H+ + NADH + Trans-octadec-2-enoyl-[acyl-carrier protein] => NAD+ + Octadecanoyl-ACP (n-C18:0ACP) | cytosol | 1.3.1.9 | WP_092023962.1 or WP_092026573.1 | -
Enoyl-[acyl-carrier-protein] reductase (NADPH) (n-C18:0) | H+ + NADPH + Trans-octadec-2-enoyl-[acyl-carrier protein] => NADP+ + Octadecanoyl-ACP (n-C18:0ACP) | cytosol | 1.3.1.10 | WP_092023962.1 | -
Acyl-[acyl-carrier-protein] synthetase (n-C14:0) | Acyl carrier protein + ATP + Tetradecanoate (n-C14:0) => AMP + Myristoyl-ACP (n-C14:0ACP) + Diphosphate | cytosol | 6.2.1.20 | WP_092020396.1 or WP_092020658.1 | -
Fatty-acyl-ACP hydrolase | H2O + Myristoyl-ACP (n-C14:0ACP) => Acyl carrier protein + H+ + Tetradecanoate (n-C14:0) | cytosol | 3.1.2.14 | WP_092024181.1 | -
Acyl-[acyl-carrier-protein] synthetase  (n-C14:1) | Acyl carrier protein + ATP + Tetradecenoate (n-C14:1) => AMP + Diphosphate + Cis-tetradec-7-enoyl-[acyl-carrier protein] (n-C14:1) | cytosol | 6.2.1.20 | WP_092020396.1 or WP_092020658.1 | -
3-oxoacyl-[acyl-carrier-protein] synthase (n-C16:1) | H+ + Malonyl-[acyl-carrier protein] + Cis-tetradec-7-enoyl-[acyl-carrier protein] (n-C14:1) => 3-oxo-cis-palm-9-eoyl-[acyl-carrier protein] + Acyl carrier protein + CO2 | cytosol | 2.3.1.41 | WP_092023871.1 or WP_092026518.1 or WP_092026782.1 | -
3-oxoacyl-[acyl-carrier-protein] reductase (n-C16:1) | 3-oxo-cis-palm-9-eoyl-[acyl-carrier protein] + H+ + NADPH => (R)-3-hydroxy-cis-palm-9-eoyl-[acyl-carrier protein] + NADP+ | cytosol | 1.1.1.100 | WP_092020600.1 or WP_092021476.1 or WP_092023066.1 | -
3-hydroxyacyl-[acyl-carrier-protein] dehydratase (n-C16:1) | (R)-3-hydroxy-cis-palm-9-eoyl-[acyl-carrier protein] => H2O + Trans-3-cis-9-palmitoleoyl-[acyl-carrier protein] | cytosol | 4.2.1.61 | WP_092021288.1 or WP_092026820.1 | -
Enoyl-[acyl-carrier-protein] reductase (NADH) (n-C16:1) | H+ + NADH + Trans-3-cis-9-palmitoleoyl-[acyl-carrier protein] => Cis-hexadec-9-enoyl-[acyl-carrier protein] (n-C16:1) + NAD+ | cytosol | 1.3.1.9 | WP_092023962.1 or WP_092026573.1 | -
3-oxoacyl-[acyl-carrier-protein] synthase (n-C18:1) | H+ + Cis-hexadec-9-enoyl-[acyl-carrier protein] (n-C16:1) + Malonyl-[acyl-carrier protein] => 3-oxo-cis-vacc-11-enoyl-[acyl-carrier protein] + Acyl carrier protein + CO2 | cytosol | 2.3.1.179 | WP_092021480.1 or WP_092023871.1 or WP_092026518.1 | -
3-oxoacyl-[acyl-carrier-protein] reductase (n-C18:1) | 3-oxo-cis-vacc-11-enoyl-[acyl-carrier protein] + H+ + NADPH => (R)-3-hydroxy-cis-vacc-11-enoyl-[acyl-carrier protein] + NADP+ | cytosol | 1.1.1.100 | WP_092020600.1 or WP_092021476.1 or WP_092023066.1 | -
3-hydroxyacyl-[acyl-carrier-protein] dehydratase (n-C18:1) | (R)-3-hydroxy-cis-vacc-11-enoyl-[acyl-carrier protein] => H2O + Trans-3-cis-11-vacceoyl-[acyl-carrier protein] | cytosol | 4.2.1.61 | WP_092021288.1 or WP_092026820.1 | -
Enoyl-[acyl-carrier-protein] reductase (NADH) (n-C18:1) | H+ + NADH + Trans-3-cis-11-vacceoyl-[acyl-carrier protein] => NAD+ + Cis-octadec-11-enoyl-[acyl-carrier protein] (n-C18:1) | cytosol | 1.3.1.9 | WP_092023962.1 or WP_092026573.1 | -
Enoyl-[acyl-carrier-protein] reductase (NADPH) (n-C18:1) | H+ + NADPH + Trans-3-cis-11-vacceoyl-[acyl-carrier protein] => NADP+ + Cis-octadec-11-enoyl-[acyl-carrier protein] (n-C18:1) | cytosol | 1.3.1.10 | WP_092023962.1 | -
Acyl-[acyl-carrier-protein] synthetase  (n-C16:0) | Acyl carrier protein + ATP + Hexadecanoate (n-C16:0) => AMP + Palmitoyl-ACP (n-C16:0ACP) + Diphosphate | cytosol | 6.2.1.20 | WP_092020396.1 or WP_092020658.1 | -
Fatty-acyl-ACP hydrolase | H2O + Palmitoyl-ACP (n-C16:0ACP) => Acyl carrier protein + H+ + Hexadecanoate (n-C16:0) | cytosol | 3.1.2.14 | WP_092024181.1 | -
Acyl-[acyl-carrier-protein] synthetase  (n-C16:1) | Acyl carrier protein + ATP + Hexadecenoate (n-C16:1) => AMP + Cis-hexadec-9-enoyl-[acyl-carrier protein] (n-C16:1) + Diphosphate | cytosol | - | WP_092020396.1 or WP_092020658.1 | -
Fatty-acyl-ACP hydrolase | H2O + Cis-hexadec-9-enoyl-[acyl-carrier protein] (n-C16:1) => Acyl carrier protein + H+ + Hexadecenoate (n-C16:1) | cytosol | 3.1.2.14 | WP_092024181.1 | -
Acyl-[acyl-carrier-protein] synthetase  (n-C18:1) | Acyl carrier protein + ATP + Octadecenoate (n-C18:1) => AMP + Cis-octadec-11-enoyl-[acyl-carrier protein] (n-C18:1) + Diphosphate | cytosol | - | WP_092020396.1 or WP_092020658.1 | -
Acyl-[acyl-carrier-protein] synthetase  (n-C18:0) | Acyl carrier protein + ATP + Octadecanoate (n-C18:0) => AMP + Octadecanoyl-ACP (n-C18:0ACP) + Diphosphate | cytosol | 6.2.1.20 | WP_092020396.1 or WP_092020658.1 | -
Acyl-[acyl-carrier-protein] synthetase  (n-C12:0) | Acyl carrier protein + ATP + Dodecanoate (n-C12:0) => AMP + Dodecanoyl-ACP (n-C12:0ACP) + Diphosphate | cytosol | 6.2.1. | WP_092020396.1 or WP_092020658.1 | -
Fatty-acyl-ACP hydrolase | Dodecanoyl-ACP (n-C12:0ACP) + H2O => Acyl carrier protein + Dodecanoate (n-C12:0) + H+ | cytosol | 3.1.2.21 | WP_092024181.1 | -
Acyl-[acyl-carrier-protein] synthetase  (n-C10:0) | Acyl carrier protein + ATP + Decanoate (n-C10:0) => AMP + Decanoyl-ACP (n-C10:0ACP) + Diphosphate | cytosol | 6.2.1.20 | WP_092020396.1 or WP_092020658.1 | -
Fatty-acyl-ACP hydrolase | Decanoyl-ACP (n-C10:0ACP) + H2O => Acyl carrier protein + Decanoate (n-C10:0) + H+ | cytosol | 3.1.2.21 | WP_092024181.1 | -
Acyl-[acyl-carrier-protein] synthetase  (n-C8:0) | Acyl carrier protein + ATP + Octanoate (n-C8:0) => AMP + Octanoyl-ACP (n-C8:0ACP) + Diphosphate | cytosol | 6.2.1. | WP_092020396.1 or WP_092020658.1 | -
Fatty-acyl-ACP hydrolase | H2O + Octanoyl-ACP (n-C8:0ACP) => Acyl carrier protein + H+ + Octanoate (n-C8:0) | cytosol | 3.1.2.21 | WP_092024181.1 | -
Enoyl-[acyl-carrier-protein] reductase (NADPH) (n-C16:1) | H+ + NADPH + Trans-3-cis-9-palmitoleoyl-[acyl-carrier protein] => Cis-hexadec-9-enoyl-[acyl-carrier protein] (n-C16:1) + NADP+ | cytosol | 1.3.1.10 | WP_092023962.1 | -
Fatty-acyl-ACP hydrolase | H2O + Cis-tetradec-7-enoyl-[acyl-carrier protein] (n-C14:1) => Acyl carrier protein + H+ + Tetradecenoate (n-C14:1) | cytosol | 3.1.2.14 | WP_092024181.1 | -
Enoyl-[acyl-carrier-protein] reductase (NADPH) (n-C16:0) | H+ + NADPH + Trans-Hexadec-2-enoyl-[acyl-carrier protein] => NADP+ + Palmitoyl-ACP (n-C16:0ACP) | cytosol | 1.3.1.10 | WP_092023962.1 | -
Enoyl-[acyl-carrier-protein] reductase (NADPH) (n-C14:0) | H+ + NADPH + Trans-Tetradec-2-enoyl-[acyl-carrier protein] => Myristoyl-ACP (n-C14:0ACP) + NADP+ | cytosol | 2.3.1.86 | WP_092023962.1 | -
Enoyl-[acyl-carrier-protein] reductase (NADPH) (n-C12:0) | H+ + NADPH + Trans-Dodec-2-enoyl-[acyl-carrier protein] => Dodecanoyl-ACP (n-C12:0ACP) + NADP+ | cytosol | 2.3.1.86 | WP_092023962.1 | -
Enoyl-[acyl-carrier-protein] reductase (NADPH) (n-C10:0) | H+ + NADPH + Trans-Dec-2-enoyl-[acyl-carrier protein] => Decanoyl-ACP (n-C10:0ACP) + NADP+ | cytosol | 2.3.1.86 | WP_092023962.1 | -
Trans-2-decenoyl-ACP isomerase | Trans-Dec-2-enoyl-[acyl-carrier protein] <=> Cis-dec-3-enoyl-[acyl-carrier protein] (n-C10:1) | cytosol | - | WP_092026820.1 | -
3-oxoacyl-[acyl-carrier-protein] synthase (n-C12:1) | Cis-dec-3-enoyl-[acyl-carrier protein] (n-C10:1) + H+ + Malonyl-[acyl-carrier protein] => 3-oxo-cis-dodec-5-enoyl-[acyl-carrier protein] + Acyl carrier protein + CO2 | cytosol | 2.3.1.41 | WP_092023871.1 or WP_092026518.1 or WP_092026782.1 | -
3-oxoacyl-[acyl-carrier-protein] reductase (n-C12:1) | 3-oxo-cis-dodec-5-enoyl-[acyl-carrier protein] + H+ + NADPH => (R)-3-hydroxy-cis-dodec-5-enoyl-[acyl-carrier protein] + NADP+ | cytosol | 1.1.1.100 | WP_092020600.1 or WP_092021476.1 or WP_092023066.1 | -
3-hydroxyacyl-[acyl-carrier-protein] dehydratase (n-C12:1) | (R)-3-hydroxy-cis-dodec-5-enoyl-[acyl-carrier protein] => H2O + Trans-3-cis-5-dodecenoyl-[acyl-carrier protein] | cytosol | 4.2.1.61 | WP_092021288.1 or WP_092026820.1 | -
Enoyl-[acyl-carrier-protein] reductase (NADH) (n-C12:1) | H+ + NADH + Trans-3-cis-5-dodecenoyl-[acyl-carrier protein] => Cis-dodec-5-enoyl-[acyl-carrier protein] (n-C12:1) + NAD+ | cytosol | 1.3.1.9 | WP_092023962.1 or WP_092026573.1 | -
3-oxoacyl-[acyl-carrier-protein] synthase (n-C14:1) | Cis-dodec-5-enoyl-[acyl-carrier protein] (n-C12:1) + H+ + Malonyl-[acyl-carrier protein] => 3-oxo-cis-myristol-7-eoyl-[acyl-carrier protein] + Acyl carrier protein + CO2 | cytosol | 2.3.1.41 | WP_092023871.1 or WP_092026518.1 or WP_092026782.1 | -
3-oxoacyl-[acyl-carrier-protein] reductase (n-C14:1) | 3-oxo-cis-myristol-7-eoyl-[acyl-carrier protein] + H+ + NADPH => (R)-3-hydroxy-cis-myristol-7-eoyl-[acyl-carrier protein] + NADP+ | cytosol | 1.1.1.100 | WP_092020600.1 or WP_092021476.1 or WP_092023066.1 | -
3-hydroxyacyl-[acyl-carrier-protein] dehydratase (n-C14:1) | (R)-3-hydroxy-cis-myristol-7-eoyl-[acyl-carrier protein] => H2O + Trans-3-cis-7-myristoleoyl-[acyl-carrier protein] | cytosol | 4.2.1.61 | WP_092021288.1 or WP_092026820.1 | -
Enoyl-[acyl-carrier-protein] reductase (NADH) (n-C14:1) | H+ + NADH + Trans-3-cis-7-myristoleoyl-[acyl-carrier protein] => NAD+ + Cis-tetradec-7-enoyl-[acyl-carrier protein] (n-C14:1) | cytosol | 1.3.1.9 | WP_092023962.1 or WP_092026573.1 | -
Enoyl-[acyl-carrier-protein] reductase (NADPH) (n-C14:1) | H+ + NADPH + Trans-3-cis-7-myristoleoyl-[acyl-carrier protein] => NADP+ + Cis-tetradec-7-enoyl-[acyl-carrier protein] (n-C14:1) | cytosol | 1.3.1.10 | WP_092023962.1 | -
Enoyl-[acyl-carrier-protein] reductase (NADPH) (n-C12:1) | H+ + NADPH + Trans-3-cis-5-dodecenoyl-[acyl-carrier protein] => Cis-dodec-5-enoyl-[acyl-carrier protein] (n-C12:1) + NADP+ | cytosol | 1.3.1.10 | WP_092023962.1 | -
Enoyl-[acyl-carrier-protein] reductase (NADPH) (n-C8:0) | H+ + NADPH + Trans-Oct-2-enoyl-[acyl-carrier protein] => NADP+ + Octanoyl-ACP (n-C8:0ACP) | cytosol | 2.3.1.86 | WP_092023962.1 | -
Enoyl-[acyl-carrier-protein] reductase (NADPH) (n-C6:0) | H+ + NADPH + Trans-Hex-2-enoyl-[acyl-carrier protein] => Hexanoyl-ACP (n-C6:0ACP) + NADP+ | cytosol | 2.3.1.86 | WP_092023962.1 | -
Enoyl-[acyl-carrier-protein] reductase (NADPH) (n-C4:0) | But-2-enoyl-[acyl-carrier protein] + H+ + NADPH => Butyryl-ACP (n-C4:0ACP) + NADP+ | cytosol | 2.3.1.86 | WP_092023962.1 | -
D-alanine-D-alanine ligase (reversible) | 2 D-Alanine + ATP <=> ADP + D-Alanyl-D-alanine + H+ + Phosphate | cytosol | 6.3.2.4 | WP_092026312.1 | -
UDP-N-acetylmuramoyl-L-alanyl-D-glutamyl-meso-2,6-diaminopimeloyl-D-alanyl-D-alanine synthetase | D-Alanyl-D-alanine + ATP + UDP-N-acetylmuramoyl-L-alanyl-D-gamma-glutamyl-meso-2,6-diaminopimelate => ADP + H+ + Phosphate + UDP-N-acetylmuramoyl-L-alanyl-D-glutamyl-meso-2,6-diaminopimeloyl-D-alanyl-D-alanine | cytosol | 6.3.2.10 | WP_092026293.1 | -
Phospho-N-acetylmuramoyl-pentapeptide-transferase (meso-2,6-diaminopimelate) | Undecaprenyl phosphate + UDP-N-acetylmuramoyl-L-alanyl-D-glutamyl-meso-2,6-diaminopimeloyl-D-alanyl-D-alanine => Undecaprenyl-diphospho-N-acetylmuramoyl-L-alanyl-D-glutamyl-meso-2,6-diaminopimeloyl-D-alanyl-D-alanine + UMP | cytosol | 2.7.8.13 | WP_092026297.1 | -
UDP-N-acetylglucosamine-N-acetylmuramyl-(pentapeptide)pyrophosphoryl-undecaprenol N-acetylglucosamine transferase | UDP-N-acetyl-D-glucosamine + Undecaprenyl-diphospho-N-acetylmuramoyl-L-alanyl-D-glutamyl-meso-2,6-diaminopimeloyl-D-alanyl-D-alanine => H+ + Undecaprenyl-diphospho-N-acetylmuramoyl-(N-acetylglucosamine)-L-ala-D-glu-meso-2,6-diaminopimeloyl-D-ala-D-ala + UDP | cytosol | 2.4.1.227 | WP_092026306.1 | -
Ethanolamine ammonia-lyase | Ethanolamine => Acetaldehyde + Ammonium | cytosol | 4.3.1.7 | WP_092020306.1 and WP_092020307.1 | -
Fatty-acid-CoA ligase (decanoate transport via vectoral Co-A coupling) | ATP [cytosol] + CoA [cytosol] + Decanoate (n-C10:0) [periplasm] + H+ [periplasm] => AMP [cytosol] + Decanoyl-CoA (n-C10:0CoA) [cytosol] + H+ [cytosol] + Diphosphate [cytosol] | several | - | WP_092020596.1 or WP_092020658.1 or WP_092020722.1 or WP_092020990.1 or WP_092022677.1 or WP_092023867.1 or WP_092026011.1 | -
Fatty-acid-CoA thioesterase (decanoate) | Decanoyl-CoA (n-C10:0CoA) + H2O => CoA + Decanoate (n-C10:0) + H+ | cytosol | 3.1.2.2 | WP_092020108.1 | -
Fatty-acid-CoA ligase (dodecanoate transport via vectoral Co-A coupling) | ATP [cytosol] + CoA [cytosol] + Dodecanoate (n-C12:0) [periplasm] + H+ [periplasm] => AMP [cytosol] + Dodecanoyl-CoA (n-C12:0CoA) [cytosol] + H+ [cytosol] + Diphosphate [cytosol] | several | - | WP_092020596.1 or WP_092020658.1 or WP_092020722.1 or WP_092020990.1 or WP_092022677.1 or WP_092023867.1 or WP_092026011.1 | -
Fatty-acid-CoA thioesterase (dodecanoate) | Dodecanoyl-CoA (n-C12:0CoA) + H2O => CoA + Dodecanoate (n-C12:0) + H+ | cytosol | 3.1.2.2 | WP_092020108.1 | -
Fatty-acid-CoA ligase (tetradecanoate transport via vectoral Co-A coupling) | ATP [cytosol] + CoA [cytosol] + H+ [periplasm] + Tetradecanoate (n-C14:0) [periplasm] => AMP [cytosol] + H+ [cytosol] + Diphosphate [cytosol] + Tetradecanoyl-CoA (n-C14:0CoA) [cytosol] | several | - | WP_092020596.1 or WP_092020658.1 or WP_092020722.1 or WP_092020990.1 or WP_092022677.1 or WP_092023867.1 or WP_092026011.1 | -
Fatty-acid-CoA thioesterase (tetradecanoate) | H2O + Tetradecanoyl-CoA (n-C14:0CoA) => CoA + H+ + Tetradecanoate (n-C14:0) | cytosol | 3.1.2.2 | WP_092020006.1 or WP_092020108.1 | -
Fatty-acid-CoA ligase (tetradecenoate transport via vectoral Co-A coupling) | ATP [cytosol] + CoA [cytosol] + H+ [periplasm] + Tetradecenoate (n-C14:1) [periplasm] => AMP [cytosol] + H+ [cytosol] + Diphosphate [cytosol] + Tetradecenoyl-CoA (n-C14:1CoA) [cytosol] | several | - | WP_092020596.1 or WP_092020658.1 or WP_092020722.1 or WP_092022677.1 or WP_092026011.1 | -
Fatty-acid-CoA thioesterase (tetradecenoate) | H2O + Tetradecenoyl-CoA (n-C14:1CoA) => CoA + H+ + Tetradecenoate (n-C14:1) | cytosol | - | WP_092020108.1 | -
Fatty-acid-CoA ligase (hexadecanoate transport via vectoral Co-A coupling) | ATP [cytosol] + CoA [cytosol] + H+ [periplasm] + Hexadecanoate (n-C16:0) [periplasm] => AMP [cytosol] + H+ [cytosol] + Palmitoyl-CoA (n-C16:0CoA) [cytosol] + Diphosphate [cytosol] | several | - | WP_092020596.1 or WP_092020658.1 or WP_092020722.1 or WP_092020990.1 or WP_092022677.1 or WP_092023867.1 or WP_092026011.1 | -
Fatty-acid-CoA thioesterase (hexadecanoate) | H2O + Palmitoyl-CoA (n-C16:0CoA) => CoA + H+ + Hexadecanoate (n-C16:0) | cytosol | 3.1.2.22 | WP_092020006.1 or WP_092020108.1 | -
Fatty-acid-CoA ligase (hexadecenoate transport via vectoral Co-A coupling) | ATP [cytosol] + CoA [cytosol] + H+ [periplasm] + Hexadecenoate (n-C16:1) [periplasm] => AMP [cytosol] + H+ [cytosol] + Hexadecenoyl-CoA (n-C16:1CoA) [cytosol] + Diphosphate [cytosol] | several | - | WP_092020596.1 or WP_092020658.1 or WP_092020722.1 or WP_092022677.1 or WP_092026011.1 | -
Fatty-acid-CoA thioesterase (hexadecenoate) | H2O + Hexadecenoyl-CoA (n-C16:1CoA) => CoA + H+ + Hexadecenoate (n-C16:1) | cytosol | - | WP_092020006.1 or WP_092020108.1 | -
Fatty-acid-CoA ligase (octadecanoate transport via vectoral Co-A coupling) | ATP [cytosol] + CoA [cytosol] + H+ [periplasm] + Octadecanoate (n-C18:0) [periplasm] => AMP [cytosol] + H+ [cytosol] + Diphosphate [cytosol] + Stearoyl-CoA (n-C18:0CoA) [cytosol] | several | - | WP_092020596.1 or WP_092020658.1 or WP_092020722.1 or WP_092022677.1 or WP_092026011.1 | -
Fatty-acid-CoA thioesterase (octadecanoate) | H2O + Stearoyl-CoA (n-C18:0CoA) => CoA + H+ + Octadecanoate (n-C18:0) | cytosol | 3.1.2.2 | WP_092020108.1 | -
Fatty-acid-CoA ligase (octadecenoate transport via vectoral Co-A coupling) | ATP [cytosol] + CoA [cytosol] + H+ [periplasm] + Octadecenoate (n-C18:1) [periplasm] => AMP [cytosol] + H+ [cytosol] + Octadecenoyl-CoA (n-C18:1CoA) [cytosol] + Diphosphate [cytosol] | several | - | WP_092020596.1 or WP_092020658.1 or WP_092020722.1 or WP_092022677.1 or WP_092026011.1 | -
Fatty-acid-CoA thioesterase (octadecenoate) | H2O + Octadecenoyl-CoA (n-C18:1CoA) => CoA + H+ + Octadecenoate (n-C18:1) | cytosol | - | WP_092020108.1 | -
Fatty-acid-CoA ligase (hexanoate transport via vectoral Co-A coupling) | ATP [cytosol] + CoA [cytosol] + H+ [periplasm] + Hexanoate (n-C6:0) [periplasm] => AMP [cytosol] + H+ [cytosol] + Hexanoyl-CoA (n-C6:0CoA) [cytosol] + Diphosphate [cytosol] | several | - | WP_092020596.1 or WP_092020658.1 or WP_092020722.1 or WP_092020990.1 or WP_092022677.1 or WP_092023867.1 or WP_092026011.1 | -
Fatty-acid-CoA thioesterase (hexanoate) | H2O + Hexanoyl-CoA (n-C6:0CoA) => CoA + H+ + Hexanoate (n-C6:0) | cytosol | - | WP_092020108.1 | -
Fatty-acid-CoA ligase (octanoate transport via vectoral Co-A coupling) | ATP [cytosol] + CoA [cytosol] + H+ [periplasm] + Octanoate (n-C8:0) [periplasm] => AMP [cytosol] + H+ [cytosol] + Octanoyl-CoA (n-C8:0CoA) [cytosol] + Diphosphate [cytosol] | several | - | WP_092020596.1 or WP_092020658.1 or WP_092020722.1 or WP_092020990.1 or WP_092022677.1 or WP_092023867.1 or WP_092026011.1 | -
Fatty-acid-CoA thioesterase (octanoate) | H2O + Octanoyl-CoA (n-C8:0CoA) => CoA + H+ + Octanoate (n-C8:0) | cytosol | - | WP_092020108.1 | -
Glucosamine-1-phosphate N-acetyltransferase | Acetyl-CoA + D-Glucosamine 1-phosphate => N-Acetyl-D-glucosamine 1-phosphate + CoA + H+ | cytosol | 2.3.1.157 | WP_092020383.1 | -
UDP-N-acetylglucosamine diphosphorylase | N-Acetyl-D-glucosamine 1-phosphate + H+ + UTP => Diphosphate + UDP-N-acetyl-D-glucosamine | cytosol | 2.7.7.23 | WP_092020383.1 | -
UDP-N-acetylglucosamine 1-carboxyvinyltransferase | Phosphoenolpyruvate + UDP-N-acetyl-D-glucosamine => Phosphate + UDP-N-acetyl-3-O-(1-carboxyvinyl)-D-glucosamine | cytosol | 2.5.1.7 | WP_092022952.1 | -
UDP-N-acetylenolpyruvoylglucosamine reductase | H+ + NADPH + UDP-N-acetyl-3-O-(1-carboxyvinyl)-D-glucosamine => NADP+ + UDP-N-acetylmuramate | cytosol | 1.3.1.98 | WP_092023603.1 | -
UDP-N-acetylmuramoyl-L-alanine synthetase | L-Alanine + ATP + UDP-N-acetylmuramate => ADP + H+ + Phosphate + UDP-N-acetylmuramoyl-L-alanine | cytosol | 6.3.2.8 | WP_092026309.1 | -
UDP-N-acetylmuramoyl-L-alanyl-D-glutamate synthetase | ATP + D-Glutamate + UDP-N-acetylmuramoyl-L-alanine => ADP + H+ + Phosphate + UDP-N-acetylmuramoyl-L-alanyl-D-glutamate | cytosol | 6.3.2.9 | WP_092026300.1 | -
UDP-N-acetylmuramoyl-L-alanyl-D-glutamyl-meso-2,6-diaminopimelate synthetase | Meso-2,6-Diaminoheptanedioate + ATP + UDP-N-acetylmuramoyl-L-alanyl-D-glutamate => ADP + H+ + Phosphate + UDP-N-acetylmuramoyl-L-alanyl-D-gamma-glutamyl-meso-2,6-diaminopimelate | cytosol | 6.3.2.13 | WP_092026290.1 | -
UTP-glucose-1-phosphate uridylyltransferase (irreversible) | D-Glucose 1-phosphate + H+ + UTP => Diphosphate + UDPglucose | cytosol | 2.7.7.9 | WP_092023670.1 | -
UDPglucose 6-dehydrogenase | H2O + 2 NAD+ + UDPglucose => 3 H+ + 2 NADH + UDP-D-glucuronate | cytosol | 1.1.1.22 | WP_092023626.1 | -
Glutamine-fructose-6-phosphate transaminase | D-Fructose 6-phosphate + L-Glutamine => D-Glucosamine 6-phosphate + L-Glutamate | cytosol | 2.6.1.16 | WP_092020382.1 | -
Phosphoglucosamine mutase | D-Glucosamine 1-phosphate <=> D-Glucosamine 6-phosphate | cytosol | 5.4.2.10 | WP_092019948.1 | -
Glutamate racemase | D-Glutamate <=> L-Glutamate | cytosol | 5.1.1.3 | WP_092021066.1 | -
Myo-inositol 1-phosphatase | H2O + 1D-myo-Inositol 1-phosphate => Myo-Inositol + Phosphate | cytosol | 3.1.3.25 | WP_092020037.1 | -
Undecaprenyl-diphosphatase | H2O + Undecaprenyl diphosphate => H+ + Phosphate + Undecaprenyl phosphate | cytosol | - | WP_092021061.1 | -
Undecaprenyl phosphate 4-amino-4-deoxy L-arabinose synthase | Undecaprenyl phosphate + Uridine 5''-diphospho-{beta}-4-deoxy-4-amino-L-arabinose => Undecaprenyl phosphate-4-amino-4-deoxy-L-arabinose + UDP | cytosol | - | WP_092020654.1 | -

Genes: WP_092021288.1, WP_092026820.1, WP_092020600.1, WP_092021476.1, WP_092023066.1, WP_092021480.1, WP_092023871.1, WP_092026518.1, WP_092026782.1, WP_092020396.1, WP_092020658.1, WP_092026312.1, WP_092023962.1, WP_092026573.1, WP_092020306.1, WP_092020307.1, WP_092024181.1, WP_092020108.1, WP_092020006.1, WP_092020596.1, WP_092020722.1, WP_092020990.1, WP_092022677.1, WP_092023867.1, WP_092026011.1, WP_092020383.1, WP_092023670.1, WP_092020382.1, WP_092021066.1, WP_092020037.1, WP_092026297.1, WP_092019948.1, WP_092026290.1, WP_092022952.1, WP_092026306.1, WP_092026300.1, WP_092026309.1, WP_092023603.1, WP_092021061.1, WP_092023626.1, WP_092026293.1, WP_092020654.1

Subsystem: Cell Envelope Biosynthesis